Pathway: Fatty acid elongation - Astyanax mexicanus (Mexican tetra)
KEGG pathway amex00062
Organism: Astyanax mexicanus (Mexican tetra) (Eukaryotes > Animals > Fishes > Characiformes)
The steps and any description are KEGG's general ones. This genome's genes are matched to them by orthology.
Class: Metabolism > Lipid metabolism

[Fatty acid elongation in mitochondria (module M00085, complete in this genome)]
1) Acyl-CoA + Acetyl-CoA => 3-Oxoacyl-CoA. Acyl-CoA + Acetyl-CoA <=> CoA + 3-Oxoacyl-CoA (R00391, EC 2.3.1.16). Catalysed by acetyl-CoA acyltransferase 2: acaa2 (103039096); acetyl-CoA acyltransferase: hadhb (103046325).
2) 3-Oxoacyl-CoA <=> (3S)-3-Hydroxyacyl-CoA. (3S)-3-Hydroxyacyl-CoA + NAD+ <=> 3-Oxoacyl-CoA + NADH + H+ (R01778, EC 1.1.1.211, 1.1.1.35). Catalysed by 3-hydroxyacyl-CoA dehydrogenase: hadh (103033308); enoyl-CoA hydratase / long-chain 3-hydroxyacyl-CoA dehydrogenase: hadhab (103035446), hadhaa (103046024).
3) (3S)-3-Hydroxyacyl-CoA <=> trans-2,3-Dehydroacyl-CoA. (3S)-3-Hydroxyacyl-CoA <=> trans-2,3-Dehydroacyl-CoA + H2O (R02685, EC 4.2.1.17). Catalysed by enoyl-CoA hydratase: echs1 (103039905); enoyl-CoA hydratase / long-chain 3-hydroxyacyl-CoA dehydrogenase: hadhab, hadhaa.
4) trans-2,3-Dehydroacyl-CoA => Acyl-CoA. Acyl-CoA + NADP+ <=> trans-2,3-Dehydroacyl-CoA + NADPH + H+ (R07162, EC 1.3.1.38). Catalysed by mitochondrial enoyl-[acyl-carrier protein] reductase / trans-2-enoyl-CoA reductase: mecr (103027603), 103046320.
5) From the substrate of step 1: Butanoyl-CoA + Acetyl-CoA => 3-Oxohexanoyl-CoA. Acetyl-CoA + Butanoyl-CoA <=> CoA + 3-Oxohexanoyl-CoA (R01177, EC 2.3.1.16). Catalysed by acetyl-CoA acyltransferase 2: acaa2; acetyl-CoA acyltransferase: hadhb.
6) 3-Oxohexanoyl-CoA <=> (S)-Hydroxyhexanoyl-CoA. (S)-Hydroxyhexanoyl-CoA + NAD+ <=> 3-Oxohexanoyl-CoA + NADH + H+ (R04748, EC 1.1.1.211, 1.1.1.35). Catalysed by 3-hydroxyacyl-CoA dehydrogenase: hadh; enoyl-CoA hydratase / long-chain 3-hydroxyacyl-CoA dehydrogenase: hadhab, hadhaa.
7) (S)-Hydroxyhexanoyl-CoA <=> trans-Hex-2-enoyl-CoA. (S)-Hydroxyhexanoyl-CoA <=> trans-Hex-2-enoyl-CoA + H2O (R04749, EC 4.2.1.17). Catalysed by enoyl-CoA hydratase: echs1; enoyl-CoA hydratase / long-chain 3-hydroxyacyl-CoA dehydrogenase: hadhab, hadhaa.
8) trans-Hex-2-enoyl-CoA => Hexanoyl-CoA. trans-Hex-2-enoyl-CoA + NADPH + H+ <=> Hexanoyl-CoA + NADP+ (R06985, EC 1.3.1.38). Catalysed by mitochondrial enoyl-[acyl-carrier protein] reductase / trans-2-enoyl-CoA reductase: mecr, 103046320.
9) Hexanoyl-CoA + Acetyl-CoA => 3-Oxooctanoyl-CoA. Hexanoyl-CoA + Acetyl-CoA <=> CoA + 3-Oxooctanoyl-CoA (R04747, EC 2.3.1.16). Catalysed by acetyl-CoA acyltransferase 2: acaa2; acetyl-CoA acyltransferase: hadhb.
10) 3-Oxooctanoyl-CoA <=> (S)-3-Hydroxyoctanoyl-CoA. (S)-3-Hydroxyoctanoyl-CoA + NAD+ <=> 3-Oxooctanoyl-CoA + NADH + H+ (R04745, EC 1.1.1.211, 1.1.1.35). Catalysed by 3-hydroxyacyl-CoA dehydrogenase: hadh; enoyl-CoA hydratase / long-chain 3-hydroxyacyl-CoA dehydrogenase: hadhab, hadhaa.
11) (S)-3-Hydroxyoctanoyl-CoA <=> trans-Oct-2-enoyl-CoA. (S)-3-Hydroxyoctanoyl-CoA <=> trans-Oct-2-enoyl-CoA + H2O (R04746, EC 4.2.1.17). Catalysed by enoyl-CoA hydratase: echs1; enoyl-CoA hydratase / long-chain 3-hydroxyacyl-CoA dehydrogenase: hadhab, hadhaa.
12) trans-Oct-2-enoyl-CoA => Octanoyl-CoA. Octanoyl-CoA + NADP+ <=> trans-Oct-2-enoyl-CoA + NADPH + H+ (R03776, EC 1.3.1.38). Catalysed by mitochondrial enoyl-[acyl-carrier protein] reductase / trans-2-enoyl-CoA reductase: mecr, 103046320.
13) Octanoyl-CoA + Acetyl-CoA => 3-Oxodecanoyl-CoA. Octanoyl-CoA + Acetyl-CoA <=> CoA + 3-Oxodecanoyl-CoA (R03778, EC 2.3.1.16). Catalysed by acetyl-CoA acyltransferase 2: acaa2; acetyl-CoA acyltransferase: hadhb.
14) 3-Oxodecanoyl-CoA <=> (S)-Hydroxydecanoyl-CoA. (S)-Hydroxydecanoyl-CoA + NAD+ <=> 3-Oxodecanoyl-CoA + NADH + H+ (R04743, EC 1.1.1.211, 1.1.1.35). Catalysed by 3-hydroxyacyl-CoA dehydrogenase: hadh; enoyl-CoA hydratase / long-chain 3-hydroxyacyl-CoA dehydrogenase: hadhab, hadhaa.
15) (S)-Hydroxydecanoyl-CoA <=> trans-Dec-2-enoyl-CoA. (S)-Hydroxydecanoyl-CoA <=> trans-Dec-2-enoyl-CoA + H2O (R04744, EC 4.2.1.17). Catalysed by enoyl-CoA hydratase: echs1; enoyl-CoA hydratase / long-chain 3-hydroxyacyl-CoA dehydrogenase: hadhab, hadhaa.
16) trans-Dec-2-enoyl-CoA => Decanoyl-CoA. Decanoyl-CoA + NADP+ <=> trans-Dec-2-enoyl-CoA + NADPH + H+ (R04753, EC 1.3.1.38). Catalysed by mitochondrial enoyl-[acyl-carrier protein] reductase / trans-2-enoyl-CoA reductase: mecr, 103046320.
17) Decanoyl-CoA + Acetyl-CoA => 3-Oxododecanoyl-CoA. Decanoyl-CoA + Acetyl-CoA <=> CoA + 3-Oxododecanoyl-CoA (R04742, EC 2.3.1.16). Catalysed by acetyl-CoA acyltransferase 2: acaa2; acetyl-CoA acyltransferase: hadhb.
18) 3-Oxododecanoyl-CoA <=> (S)-3-Hydroxydodecanoyl-CoA. (S)-3-Hydroxydodecanoyl-CoA + NAD+ <=> 3-Oxododecanoyl-CoA + NADH + H+ (R04741, EC 1.1.1.211, 1.1.1.35). Catalysed by 3-hydroxyacyl-CoA dehydrogenase: hadh; enoyl-CoA hydratase / long-chain 3-hydroxyacyl-CoA dehydrogenase: hadhab, hadhaa.
19) (S)-3-Hydroxydodecanoyl-CoA <=> 2-trans-Dodecenoyl-CoA. (S)-3-Hydroxydodecanoyl-CoA <=> 2-trans-Dodecenoyl-CoA + H2O (R04170, EC 4.2.1.17). Catalysed by enoyl-CoA hydratase: echs1; enoyl-CoA hydratase / long-chain 3-hydroxyacyl-CoA dehydrogenase: hadhab, hadhaa.
20) 2-trans-Dodecenoyl-CoA => Lauroyl-CoA. Lauroyl-CoA + NADP+ <=> 2-trans-Dodecenoyl-CoA + NADPH + H+ (R03856, EC 1.3.1.38). Catalysed by mitochondrial enoyl-[acyl-carrier protein] reductase / trans-2-enoyl-CoA reductase: mecr, 103046320.
21) Lauroyl-CoA + Acetyl-CoA => 3-Oxotetradecanoyl-CoA. Lauroyl-CoA + Acetyl-CoA <=> CoA + 3-Oxotetradecanoyl-CoA (R03858, EC 2.3.1.16). Catalysed by acetyl-CoA acyltransferase 2: acaa2; acetyl-CoA acyltransferase: hadhb.
22) 3-Oxotetradecanoyl-CoA <=> (S)-3-Hydroxytetradecanoyl-CoA. (S)-3-Hydroxytetradecanoyl-CoA + NAD+ <=> 3-Oxotetradecanoyl-CoA + NADH (R04739, EC 1.1.1.211, 1.1.1.35). Catalysed by 3-hydroxyacyl-CoA dehydrogenase: hadh; enoyl-CoA hydratase / long-chain 3-hydroxyacyl-CoA dehydrogenase: hadhab, hadhaa.
23) (S)-3-Hydroxytetradecanoyl-CoA <=> trans-Tetradec-2-enoyl-CoA. (S)-3-Hydroxytetradecanoyl-CoA <=> trans-Tetradec-2-enoyl-CoA + H2O (R04740, EC 4.2.1.17). Catalysed by enoyl-CoA hydratase: echs1; enoyl-CoA hydratase / long-chain 3-hydroxyacyl-CoA dehydrogenase: hadhab, hadhaa.
24) trans-Tetradec-2-enoyl-CoA => Tetradecanoyl-CoA. Tetradecanoyl-CoA + NADP+ <=> trans-Tetradec-2-enoyl-CoA + NADPH + H+ (R03989, EC 1.3.1.38). Catalysed by mitochondrial enoyl-[acyl-carrier protein] reductase / trans-2-enoyl-CoA reductase: mecr, 103046320.
25) Tetradecanoyl-CoA + Acetyl-CoA => 3-Oxopalmitoyl-CoA. Tetradecanoyl-CoA + Acetyl-CoA <=> CoA + 3-Oxopalmitoyl-CoA (R03991, EC 2.3.1.16). Catalysed by acetyl-CoA acyltransferase 2: acaa2; acetyl-CoA acyltransferase: hadhb.
26) 3-Oxopalmitoyl-CoA <=> (S)-3-Hydroxyhexadecanoyl-CoA. (S)-3-Hydroxyhexadecanoyl-CoA + NAD+ <=> 3-Oxopalmitoyl-CoA + NADH + H+ (R04737, EC 1.1.1.211, 1.1.1.35). Catalysed by 3-hydroxyacyl-CoA dehydrogenase: hadh; enoyl-CoA hydratase / long-chain 3-hydroxyacyl-CoA dehydrogenase: hadhab, hadhaa.
27) (S)-3-Hydroxyhexadecanoyl-CoA <=> trans-Hexadec-2-enoyl-CoA. (S)-3-Hydroxyhexadecanoyl-CoA <=> trans-Hexadec-2-enoyl-CoA + H2O (R04738, EC 4.2.1.17). Catalysed by enoyl-CoA hydratase: echs1; enoyl-CoA hydratase / long-chain 3-hydroxyacyl-CoA dehydrogenase: hadhab, hadhaa.
28) trans-Hexadec-2-enoyl-CoA => Palmitoyl-CoA. Palmitoyl-CoA + NADP+ <=> trans-Hexadec-2-enoyl-CoA + NADPH + H+ (R01278, EC 1.3.1.38). Catalysed by mitochondrial enoyl-[acyl-carrier protein] reductase / trans-2-enoyl-CoA reductase: mecr, 103046320.

[Further reactions]
Palmitoyl-CoA => Hexadecanoic acid. Palmitoyl-CoA + H2O <=> CoA + Hexadecanoic acid (R01274, EC 3.1.2.2, 3.1.2.22). Catalysed by acyl-coenzyme A thioesterase 1/2/4: acot19 (103030871), acot20 (103032431), 125780404; palmitoyl-protein thioesterase: ppt2a.2 (103039155), ppt2b (103041113), ppt1 (103041647); acyl-coenzyme A thioesterase 7: acot7 (103037715).
Malonyl-CoA + Very-long-chain acyl-CoA => Very-long-chain 3-oxoacyl-CoA. Very-long-chain acyl-CoA + Malonyl-CoA <=> Very-long-chain 3-oxoacyl-CoA + CO2 + CoA (R10825, EC 2.3.1.199). Catalysed by elongation of very long chain fatty acids protein 6: zgc:92749 (103026880), elovl6 (103036861); elongation of very long chain fatty acids protein 2: elovl2 (103027447); elongation of very long chain fatty acids protein 5: elovl5 (103046943); elongation of very long chain fatty acids protein 1: elovl1b (103026677), elovl1a (103047025); elongation of very long chain fatty acids protein 4: elovl8b (103026255), elovl4a (103035050), elovl4b (103039014); elongation of very long chain fatty acids protein 7: elovl7a (103029677), elovl7b (103047077).
Very-long-chain 3-oxoacyl-CoA => Very-long-chain (3R)-3-hydroxyacyl-CoA. Very-long-chain (3R)-3-hydroxyacyl-CoA + NADP+ <=> Very-long-chain 3-oxoacyl-CoA + NADPH + H+ (R10826, EC 1.1.1.330). Catalysed by 17beta-estradiol 17-dehydrogenase / very-long-chain 3-oxoacyl-CoA reductase: hsd17b12b (103024613), hsd17b12a (103027081), hsd20b2 (103033448).
Very-long-chain (3R)-3-hydroxyacyl-CoA => Very-long-chain trans-2,3-dehydroacyl-CoA. Very-long-chain (3R)-3-hydroxyacyl-CoA <=> Very-long-chain trans-2,3-dehydroacyl-CoA + H2O (R10827, EC 4.2.1.134). Catalysed by very-long-chain (3R)-3-hydroxyacyl-CoA dehydratase: hacd1 (103025300), hacd2 (103030449), hacd3 (103030450).
Very-long-chain trans-2,3-dehydroacyl-CoA => Long-chain acyl-CoA. Very-long-chain acyl-CoA + NADP+ <=> Very-long-chain trans-2,3-dehydroacyl-CoA + NADPH + H+ (R10828, EC 1.3.1.93). Catalysed by very-long-chain enoyl-CoA reductase: tecrl2b (103029998), tecrl2a (103040826), tecra (103043316), tecrb (103047753).
Long-chain acyl-CoA => Long-chain fatty acid. Long-chain acyl-CoA + H2O <=> Long-chain fatty acid + CoA (R09450, EC 3.1.2.2). Catalysed by acyl-coenzyme A thioesterase 1/2/4: acot19, acot20, 125780404; acyl-coenzyme A thioesterase THEM4: them4 (103035109); acyl-coenzyme A thioesterase 7: acot7; acyl-coenzyme A thioesterase MBLAC2: mblac2 (103033327).

[Modules complete in this genome]
Fatty acid elongation in endoplasmic reticulum (M00415)
Fatty acid elongation in mitochondria (M00085)
